Lipopolysaccharide biosynthesis in Sutterella wadsworthensis ERR1204055
Subsystem of AGORA2 Sutterella wadsworthensis ERR1204055, a genome-scale metabolic model of Sutterella wadsworthensis ERR1204055, version 2.01. It holds 30 reactions and 16 genes.

1. 3-deoxy-D-manno-octulosonic-acid 8-phosphate synthease, reversible, EC 2.5.1.55
   D-Arabinose 5-phosphate + Water + Phosphoenolpyruvate <=> 3-Deoxy-D-manno-octulosonate 8-phosphate + hydrogenphosphate  (cytosol)
   Genes: ERR1204055.contigs.RAST.CDS.1701

2. 3-deoxy-manno-octulosonate-8-phosphatase, EC 3.1.3.45
   Water + 3-Deoxy-D-manno-octulosonate 8-phosphate => 3-Deoxy-D-manno-2-octulosonate + hydrogenphosphate  (cytosol)
   Genes: ERR1204055.contigs.RAST.CDS.2096

3. 3-deoxy-manno-octulosonate cytidylyltransferase, EC 2.7.7.38
   CTP + 3-Deoxy-D-manno-2-octulosonate => CMP-3-deoxy-D-manno-octulosonate + Diphosphate  (cytosol)
   Genes: ERR1204055.contigs.RAST.CDS.300

4. 3-deoxy-D-manno-octulosonic acid transferase, EC 2.4.99.13
   CMP-3-deoxy-D-manno-octulosonate + KDO-lipid IV(A) <=> CMP + proton + KDO(2)-lipid IV(A)  (cytosol)
   Genes: ERR1204055.contigs.RAST.CDS.2050

5. Endotoxin Synthesis (lauroyl transferase), EC 2.3.1.-
   Dodecanoyl-ACP (n-C12:0ACP) + KDO(2)-lipid IV(A) => acyl carrier protein + KDO(2)-lipid IV(A) with laurate  (cytosol)
   Genes: ERR1204055.contigs.RAST.CDS.2147 or ERR1204055.contigs.RAST.CDS.2148

6. Endotoxin Synthesis (myristoyl transferase), EC 2.3.1.-
   KDO(2)-lipid IV(A) with laurate + Myristoyl-ACP (n-C14:0ACP) => acyl carrier protein + KDO(2)-lipid (A)  (cytosol)

7. heptosyltransferase I (LPS core synthesis), EC 2.4.1.-
   ADP-L-glycero-D-manno-heptose + KDO(2)-lipid (A) => ADP + proton + heptosyl-kdo2-lipidA  (cytosol)
   Genes: ERR1204055.contigs.RAST.CDS.2051

8. heptosyltransferase II (LPS core synthesis), EC 2.4.1.-
   ADP-L-glycero-D-manno-heptose + heptosyl-kdo2-lipidA => ADP + proton + heptosyl-heptosyl-kdo2-lipidA  (cytosol)
   Genes: ERR1204055.contigs.RAST.CDS.1896

9. LPS heptose kinase I (LPS core synthesis), EC 2.7.1.166
   ATP + heptosyl-heptosyl-kdo2-lipidA => ADP + proton + phospho-heptosyl-heptosyl-kdo2-lipidA  (cytosol)

10. heptosyltransferase III (LPS core synthesis), EC 2.4.1.-
   ADP-L-glycero-D-manno-heptose + phospho-heptosyl-heptosyl-kdo2-lipidA => ADP + proton + heptosyl-phospho-heptosyl-heptosyl-kdo2-lipidA  (cytosol)

11. LPS heptose kinase II (LPS core synthesis), EC 2.7.1.167
   ATP + heptosyl-phospho-heptosyl-heptosyl-kdo2-lipidA => ADP + proton + phospho-heptosyl-phospho-heptosyl-heptosyl-kdo2-lipidA  (cytosol)

12. 3-deoxy-D-manno-octulosonic acid transferase III (LPS core biosynthesis), EC 2.4.99.12
   CMP-3-deoxy-D-manno-octulosonate + phospho-heptosyl-phospho-heptosyl-heptosyl-kdo2-lipidA => CMP + proton + kdo-phospho-heptosyl-phospho-heptosyl-heptosyl-kdo2-lipidA  (cytosol)

13. rhamnosyltransferase I (LPS core biosynthesis), EC 2.4.1.-
   dTDP-L-rhamnose + kdo-phospho-heptosyl-phospho-heptosyl-heptosyl-kdo2-lipidA => dTDP + proton + inner core oligosaccharide lipid A (E coli)  (cytosol)

14. glucosyltransferase I (LPS core synthesis), EC 2.4.1.-
   inner core oligosaccharide lipid A (E coli) + UDPglucose => glucosyl-inner core oligosaccharide lipid A + proton + UDP  (cytosol)

15. galactosyltransferase I (LPS core synthesis), EC 2.4.1.-
   glucosyl-inner core oligosaccharide lipid A + UDPglucose => galactosyl-glucosyl-inner core oligosaccharide lipid A + proton + UDP  (cytosol)

16. glucosyltransferase II (LPS core synthesis), EC 2.4.1.-
   galactosyl-glucosyl-inner core oligosaccharide lipid A + UDPglucose => glucosyl-galactosyl-glucosyl-inner core oligosaccharide lipid A + proton + UDP  (cytosol)

17. glucosyltransferase III (LPS core synthesis), EC 2.4.1.-
   glucosyl-galactosyl-glucosyl-inner core oligosaccharide lipid A + UDPglucose => glucosyl-glucosyl-galactosyl-glucosyl-inner core oligosaccharide lipid A + proton + UDP  (cytosol)

18. heptosyltransferase IV (LPS core synthesis), EC 2.4.1.56
   ADP-L-glycero-D-manno-heptose + glucosyl-glucosyl-galactosyl-glucosyl-inner core oligosaccharide lipid A => ADP + core oligosaccharide lipid A + proton  (cytosol)

19. 3-deoxy-D-manno-octulosonic acid transferase, EC 2.4.99.12
   CMP-3-deoxy-D-manno-octulosonate + 2,3,23-Tetrakis(beta-hydroxymyristoyl)-D-glucosaminyl-1,6-beta-D-glucosamine 1,4-bisphosphate => CMP + proton + KDO-lipid IV(A)  (cytosol)
   Genes: ERR1204055.contigs.RAST.CDS.2050

20. sedoheptulose 7-phosphate isomerase (reversible), EC 5.3.1.-
   Sedoheptulose 7-phosphate <=> D-Glycero-D-manno-heptose 7-phosphate  (cytosol)

21. D-glycero-D-manno-heptose 7-phosphate kinase, EC 2.7.1.167, 2.7.7.70
   ATP + D-Glycero-D-manno-heptose 7-phosphate => ADP + D-Glycero-D-manno-heptose 1,7-bisphosphate + proton  (cytosol)

22. D-glycero-D-manno-heptose 1,7-bisphosphate phosphatase, EC 3.1.3.82, 3.1.3.83
   D-Glycero-D-manno-heptose 1,7-bisphosphate + Water => D-Glycero-D-manno-heptose 1-phosphate + hydrogenphosphate  (cytosol)
   Genes: ERR1204055.contigs.RAST.CDS.2056

23. D-glycero-D-manno-hepose 1-phosphate adenyltransferase, EC 2.7.1.167, 2.7.7.70
   ATP + D-Glycero-D-manno-heptose 1-phosphate + proton => ADP-D-glycero-D-manno-heptose + Diphosphate  (cytosol)

24. ADP-D-glycero-D-manno-heptose epimerase, EC 5.1.3.20
   ADP-D-glycero-D-manno-heptose => ADP-L-glycero-D-manno-heptose  (cytosol)
   Genes: ERR1204055.contigs.RAST.CDS.2055

25. dTDP-4-dehydrorhamnose reductase, reversible, EC 1.1.1.133
   dTDP-4-dehydro-6-deoxy-L-mannose(2-) + proton + Nicotinamide adenine dinucleotide phosphate - reduced <=> dTDP-L-rhamnose + Nicotinamide adenine dinucleotide phosphate  (cytosol)
   Genes: ERR1204055.contigs.RAST.CDS.1905

26. UDP-3-O-acetylglucosamine deacetylase, EC 3.5.1.108
   Water + UDP-3-O-(3-hydroxytetradecanoyl)-N-acetylglucosamine => Acetate + UDP-3-O-(3-hydroxytetradecanoyl)-D-glucosamine  (cytosol)
   Genes: ERR1204055.contigs.RAST.CDS.794

27. UDP-3-O-(3-hydroxymyristoyl)glucosamine acyltransferase, EC 2.3.1.191
   (R)-3-Hydroxytetradecanoyl-[acyl-carrier protein] + UDP-3-O-(3-hydroxytetradecanoyl)-D-glucosamine => acyl carrier protein + proton + UDP-2,3-bis(3-hydroxytetradecanoyl)glucosamine  (cytosol)
   Genes: ERR1204055.contigs.RAST.CDS.7

28. Lipid A disaccaride synthase, EC 2.4.1.182
   2,3-Bis(3-hydroxytetradecanoyl)-beta-D-glucosaminyl 1-phosphate + UDP-2,3-bis(3-hydroxytetradecanoyl)glucosamine => proton + Lipid A Disaccharide + UDP  (cytosol)
   Genes: ERR1204055.contigs.RAST.CDS.143

29. Tetraacyldisaccharide 4kinase, EC 2.7.1.130
   ATP + Lipid A Disaccharide => ADP + proton + 2,3,23-Tetrakis(beta-hydroxymyristoyl)-D-glucosaminyl-1,6-beta-D-glucosamine 1,4-bisphosphate  (cytosol)
   Genes: ERR1204055.contigs.RAST.CDS.302

30. UDP-sugar hydrolase, EC 3.6.1.45
   Water + UDP-2,3-bis(3-hydroxytetradecanoyl)glucosamine => 2 proton + 2,3-Bis(3-hydroxytetradecanoyl)-beta-D-glucosaminyl 1-phosphate + UMP  (cytosol)
   Genes: ERR1204055.contigs.RAST.CDS.628

Genes: ERR1204055.contigs.RAST.CDS.2055, ERR1204055.contigs.RAST.CDS.2050, ERR1204055.contigs.RAST.CDS.2147, ERR1204055.contigs.RAST.CDS.2148, ERR1204055.contigs.RAST.CDS.2056, ERR1204055.contigs.RAST.CDS.2051, ERR1204055.contigs.RAST.CDS.1896, ERR1204055.contigs.RAST.CDS.300, ERR1204055.contigs.RAST.CDS.2096, ERR1204055.contigs.RAST.CDS.1701, ERR1204055.contigs.RAST.CDS.143, ERR1204055.contigs.RAST.CDS.1905, ERR1204055.contigs.RAST.CDS.302, ERR1204055.contigs.RAST.CDS.7, ERR1204055.contigs.RAST.CDS.794, ERR1204055.contigs.RAST.CDS.628